A KEGG organism pathway
Organism: Pelagibacterium nitratireducens (Prokaryotes > Bacteria > Alphaproteobacteria > Pelagibacterium)
Projected from a reference pathway through KEGG orthologs, so not all of it need apply to this organism.
Only part of this genome's gene assignments is listed here.

Reaction sequence 1 (genes listed for only part of it)
1. Malonyl-[acyl-carrier protein] => Malonyl-[acp] methyl ester. Reaction R09543.
2. Malonyl-[acp] methyl ester => 3-Ketoglutaryl-[acp] methyl ester. Malonyl-[acp] methyl ester + Malonyl-[acyl-carrier protein] <=> 3-Ketoglutaryl-[acp] methyl ester + CO2 + Acyl-carrier protein (R10115, EC 2.3.1.179, 2.3.1.41). Catalysed by 3-oxoacyl-[acyl-carrier-protein] synthase I: fabB (V6617_18100); 3-oxoacyl-[acyl-carrier-protein] synthase II: fabF (V6617_07585), fabF (V6617_11780).
3. 3-Ketoglutaryl-[acp] methyl ester => 3-Hydroxyglutaryl-[acp] methyl ester. Reaction R10116.
4. 3-Hydroxyglutaryl-[acp] methyl ester => Enoylglutaryl-[acp] methyl ester. 3-Hydroxyglutaryl-[acp] methyl ester <=> Enoylglutaryl-[acp] methyl ester + H2O (R10117, EC 4.2.1.59). Catalysed by 3-hydroxyacyl-[acyl-carrier-protein] dehydratase: fabZ (V6617_10645).
5. Enoylglutaryl-[acp] methyl ester => Glutaryl-[acp] methyl ester. Enoylglutaryl-[acp] methyl ester + NADPH + H+ <=> Glutaryl-[acp] methyl ester + NADP+ (R10118, EC 1.3.1.10). Catalysed by enoyl-[acyl-carrier protein] reductase I: fabI (V6617_13615).
6. Glutaryl-[acp] methyl ester => 3-Ketopimeloyl-[acp] methyl ester. Glutaryl-[acp] methyl ester + Malonyl-[acyl-carrier protein] <=> 3-Ketopimeloyl-[acp] methyl ester + CO2 + Acyl-carrier protein (R10119, EC 2.3.1.179, 2.3.1.41). Catalysed by 3-oxoacyl-[acyl-carrier-protein] synthase I: fabB; 3-oxoacyl-[acyl-carrier-protein] synthase II: fabF.
7. 3-Ketopimeloyl-[acp] methyl ester => 3-Hydroxypimeloyl-[acp] methyl ester. Reaction R10120.
8. 3-Hydroxypimeloyl-[acp] methyl ester => Enoylpimeloyl-[acp] methyl ester. 3-Hydroxypimeloyl-[acp] methyl ester <=> Enoylpimeloyl-[acp] methyl ester + H2O (R10121, EC 4.2.1.59). Catalysed by 3-hydroxyacyl-[acyl-carrier-protein] dehydratase: fabZ.
9. Enoylpimeloyl-[acp] methyl ester => Pimeloyl-[acyl-carrier protein] methyl ester. Enoylpimeloyl-[acp] methyl ester + NADPH + H+ <=> Pimeloyl-[acyl-carrier protein] methyl ester + NADP+ (R10122, EC 1.3.1.10). Catalysed by enoyl-[acyl-carrier protein] reductase I: fabI.
10. Pimeloyl-[acyl-carrier protein] methyl ester => Pimeloyl-[acyl-carrier protein]. Reaction R09725.

This pathway is Biotin metabolism - Pelagibacterium nitratireducens.
KEGG pathway pnf00780
Class: Metabolism > Metabolism of cofactors and vitamins
